Organism: Dioscorea rotundata
Source: DrotundataCyc enzyme list, placed on PMN pathways by enzyme name (computationally predicted pathway/genome database)

Reactions in order:
1. (7,8-dihydropterin-6-yl)methyl diphosphate + 4-aminobenzoate => 7,8-dihydropteroate + diphosphate (EC 2.5.1.15)
   enzyme: dihydropteroate synthase, encoded by DRNTG_09639
2. L-glutamate + 7,8-dihydropteroate + ATP => H+ + 7,8-dihydrofolate monoglutamate + phosphate + ADP (EC 6.3.2.12)
   enzyme: dihydrofolate synthetase, encoded by DRNTG_13309
3. a 7,8-dihydrofolate + NADPH + H+ => a tetrahydrofolate + NADP+ (EC 1.5.1.3)
   enzyme: dihydrofolate reductase, encoded by DRNTG_10628, DRNTG_12222, DRNTG_20495, DRNTG_20912, DRNTG_20915

Genes (7): DRNTG_09639, DRNTG_13309, DRNTG_10628, DRNTG_12222, DRNTG_20495, DRNTG_20912, DRNTG_20915

Pathway name: tetrahydrofolate biosynthesis I

Identifier: PWY-6614
Synonyms: folic acid biosynthesis I; folate biosynthesis I; THF biosynthesis I
Pathway class: Folate Biosynthesis
Linked pathways: 5,6,7,8-tetrahydrofolate -> folate polyglutamylation; (7,8-dihydropterin-6-yl)methyl diphosphate -> 6-hydroxymethyl-dihydropterin diphosphate biosynthesis I; 4-aminobenzoate -> 4-aminobenzoate biosynthesis; a tetrahydrofolate -> folate polyglutamylation
Evidence in the reference record: experimental

Summary (from the reference record of this pathway):
General Background Tetrahydrofolate (vitamin B9) and its derivatives, commonly termed folates, are essential cofactors that facilitate the transfer of one-carbon units from donor molecules into important biosynthetic pathways leading to methionine, purine, and pyrimidine biosynthesis. Folates also mediate the interconversion of serine and glycine, play a role in histidine catabolism [PMID 11001804], and in plants are also involved in photorespiration, amino acid metabolism and chloroplastic protein biosynthesis [PMID 11960743] [PMID 12644692]. Folates are abundant in green leaves, and folic acid was initially isolated from a large amount (four tons) of spinach leaves. The name folate is derived from the Latin folium (leaf) [PMID 3067148]. Folates are modified by the addition of glutamate moieties conjugated one to another via a series of γ-glutamyl links to form an oligo-γ-glutamyl tail. The polyglutamylated forms are usually preferred by the enzymes that use folates since the turnover rate of those compounds is markedly increased [PMID 9190084]. In addition, in eukaryotic cells the glutamylated forms of folate facilitate the retention of the vitamin within the cell and its subcellular compartments [PMID 1916088]. The product of this pathway, tetrahydropteroyl mono-L-glutamate (tetrahydropteroylmonoglutamate, H4PteGlu1, THF), is merely the parent structure of this large family of coenzymes. Members of the family differ in the oxidation state of the pteridine ring, the character of the one-carbon substituent at the N5 and N10 positions (see folate transformations I), and the number of conjugated glutamate residues (see folate polyglutamylation). About This Pathway This pathway for the de novo biosynthesis of folates is found in bacteria, fungi, and plants. Folates are tripartite molecules and are made up of a pterin, 4-aminobenzoate and L-glutamate moieties. The first two are synthesized from GTP and chorismate, respectively (see pathway 6-hydroxymethyl-dihydropterin diphosphate biosynthesis I for the biosynthesis of the former). The consecutive action of the FolK, FolP, FolC, and FolA enzymes finally produces the final product, tetrahydropteroyl mono-L-glutamate [PMID 12039964]. In plants the pterin moiety is formed from GTP in the cytosol, which couples to pABA (synthesized in plastids) in mitochondria followed by subsequent glutamylation and reduction steps which may take place in cytosol, mitochondria and plastids [PMID 11960743, 11752472]. The recent discovery that folylpolyglutamate synthases are present in cytosol, mitochondria and plastids with each of them encoded by a different gene in Arabidopsis thaliana [PMID 11752472] points to the fact that at least parts of the pathway can be carried out independently in those compartments. In addition to the de novo pathway, many organisms also possess salvage pathways that are used to re-synthesize tetrahydrofolate from breakdown products of folates in the cell, such as 5 or 10-formyl-tetrahydrofolate. About Folates In Animals While plants and many microorganisms can synthesize folate coenzymes by the de novo synthesis pathway, vertebrates are absolutely dependent on nutritional sources, making folate a vitamin. Food folates exist mainly as N5-methyl-tetrahydropteroyl mono-L-glutamate (5-methyl-H4PteGlun) and 10-formyl-tetrahydrofolate mono-L-glutamate (formyl-H4PteGlun) [PMID 405403]. Polyglutamyl folates are hydrolyzed to folylmonoglutamates by γ-glutamyl hydrolase, and metabolized within the enterocyte into 5-methyl-H4PteGlu1. This monoglutamyl folate coenzyme is the plasma form of the vitamin [PMID 13906633, 2736319], and is transported to peripheral tissues where it is demethylated by the vitamin B12-dependent folylpolyglutamate γ-glutamyl hydrolase to monoglutamyl tetrahydrofolate (H4PteGlu1). Insufficient supply of the vitamin in vertebrates leads to anemia in adults, and has been shown to cause neural tube malformation in human embryos [PMID 11744531]. In addition, folate defficiency has been linked to a number of other birth defects, several types of cancer, dementia, affective disorders, Down's syndrom, and serious conditions affecting pregnancy outcome (for a review, see [PMID 11001804]).
